A KEGG organism pathway
Organism: Agromyces archimandritae (Prokaryotes > Bacteria > Actinomycetota > Agromyces)
Projected from a reference pathway through KEGG orthologs, so not all of it need apply to this organism.

[Reactions]
* OPC8-CoA => trans-2-Enoyl-OPC8-CoA. OPC8-CoA + FAD <=> trans-2-Enoyl-OPC8-CoA + FADH2 (R07888, EC 1.3.3.6). Catalysed by acyl-CoA oxidase: G127AT_05115.
* 3-Oxo-OPC8-CoA => OPC6-CoA. OPC6-CoA + Acetyl-CoA <=> CoA + 3-Oxo-OPC8-CoA (R07891, EC 2.3.1.16). Catalysed by acetyl-CoA acyltransferase: G127AT_03750, G127AT_15180.
* OPC6-CoA => trans-2-Enoyl-OPC6-CoA. OPC6-CoA + FAD <=> trans-2-Enoyl-OPC6-CoA + FADH2 (R07892, EC 1.3.3.6). Catalysed by acyl-CoA oxidase: G127AT_05115.
* 3-Oxo-OPC6-CoA => OPC4-CoA. OPC4-CoA + Acetyl-CoA <=> CoA + 3-Oxo-OPC6-CoA (R07895, EC 2.3.1.16). Catalysed by acetyl-CoA acyltransferase: G127AT_03750, G127AT_15180.
* OPC4-CoA => trans-2-Enoyl-OPC4-CoA. OPC4-CoA + FAD <=> trans-2-Enoyl-OPC4-CoA + FADH2 (R07896, EC 1.3.3.6). Catalysed by acyl-CoA oxidase: G127AT_05115.
* 3-Oxo-OPC4-CoA => (+)-7-Isojasmonic acid CoA. (+)-7-Isojasmonic acid CoA + Acetyl-CoA <=> CoA + 3-Oxo-OPC4-CoA (R07899, EC 2.3.1.16). Catalysed by acetyl-CoA acyltransferase: G127AT_03750, G127AT_15180.

This pathway is alpha-Linolenic acid metabolism - Agromyces archimandritae.
KEGG pathway aarc00592
Class: Metabolism > Lipid metabolism
